Lipopolysaccharide Biosynthesis / Recycling in Alkalimonas amylolytica CGMCC 1 3430
Subsystem of EMBL GEMs Alkalimonas amylolytica CGMCC 1 3430, a genome-scale metabolic model of Alkalimonas amylolytica CGMCC 1 3430. It holds 42 reactions and 20 genes.
The model file names no subsystems; reactions are grouped by the subsystem or pathway that their identifiers have in BiGG, VMH, KEGG or MetaCyc, so a group may be only a fragment of its pathway.

1. 3-deoxy -D-manno-octulosonic -acid 8-phosphate synthase, EC 2.5.1.55
   D-Arabinose 5-phosphate + H2O + Phosphoenolpyruvate => 3-Deoxy-D-manno-octulosonate 8-phosphate + Phosphate  (cytosol)
   Genes: WP_091343200.1

2. 3-deoxy-manno-octulosonate-8-phosphatase, EC 3.1.3.45
   H2O + 3-Deoxy-D-manno-octulosonate 8-phosphate => 3-Deoxy-D-manno-2-octulosonate + Phosphate  (cytosol)
   Genes: WP_091339257.1

3. 3-deoxy-manno-octulosonate cytidylyltransferase, EC 2.7.7.38
   CTP + 3-Deoxy-D-manno-2-octulosonate => CMP-3-deoxy-D-manno-octulosonate + Diphosphate  (cytosol)
   Genes: WP_091340772.1

4. 3-deoxy-D-manno-octulosonic acid transferase, EC 2.4.99.12
   CMP-3-deoxy-D-manno-octulosonate + 2,3,2'3'-Tetrakis(beta-hydroxymyristoyl)-D-glucosaminyl-1,6-beta-D-glucosamine 1,4'-bisphosphate => CMP + H+ + KDO-lipid IV(A)  (cytosol)
   Genes: WP_091344829.1

5. 3-deoxy-D-manno-octulosonic acid transferase, EC 2.4.99.13
   CMP-3-deoxy-D-manno-octulosonate + KDO-lipid IV(A) => CMP + H+ + KDO(2)-lipid IV(A)  (cytosol)
   Genes: WP_091344829.1

6. Endotoxin Synthesis (lauroyl transferase), EC 2.3.1.241
   Dodecanoyl-ACP (n-C12:0ACP) + KDO(2)-lipid IV(A) => Acyl carrier protein + KDO(2)-lipid IV(A) with laurate  (cytosol)
   Genes: WP_091338419.1

7. UDP-N-acetylglucosamine acyltransferase, EC 2.3.1.129
   (R)-3-Hydroxytetradecanoyl-[acyl-carrier protein] + UDP-N-acetyl-D-glucosamine <=> Acyl carrier protein + UDP-3-O-(3-hydroxytetradecanoyl)-N-acetylglucosamine  (cytosol)
   Genes: WP_091344635.1 or (WP_091340984.1 and WP_091344635.1)

8. UDP-3-O-acetylglucosamine deacetylase, EC 3.5.1.108
   H2O + UDP-3-O-(3-hydroxytetradecanoyl)-N-acetylglucosamine => Acetate + UDP-3-O-(3-hydroxytetradecanoyl)-D-glucosamine  (cytosol)
   Genes: WP_091343600.1

9. UDP-3-O-(3-hydroxymyristoyl)glucosamine acyltransferase, EC 2.3.1.191
   (R)-3-Hydroxytetradecanoyl-[acyl-carrier protein] + UDP-3-O-(3-hydroxytetradecanoyl)-D-glucosamine => Acyl carrier protein + H+ + UDP-2,3-bis(3-hydroxytetradecanoyl)glucosamine  (cytosol)
   Genes: WP_091344639.1

10. Lipid A disaccaride synthase, EC 2.4.1.182
   2,3-Bis(3-hydroxytetradecanoyl)-beta-D-glucosaminyl 1-phosphate + UDP-2,3-bis(3-hydroxytetradecanoyl)glucosamine => H+ + Lipid A Disaccharide + UDP  (cytosol)
   Genes: WP_091344633.1

11. Tetraacyldisaccharide 4'kinase, EC 2.7.1.130
   ATP + Lipid A Disaccharide => ADP + H+ + 2,3,2'3'-Tetrakis(beta-hydroxymyristoyl)-D-glucosaminyl-1,6-beta-D-glucosamine 1,4'-bisphosphate  (cytosol)
   Genes: WP_091340776.1

12. UDP-sugar hydrolase, EC 3.6.1.54
   H2O + UDP-2,3-bis(3-hydroxytetradecanoyl)glucosamine => 2 H+ + 2,3-Bis(3-hydroxytetradecanoyl)-beta-D-glucosaminyl 1-phosphate + UMP  (cytosol)
   Genes: WP_091344550.1 or WP_091344968.1

13. Endotoxin Synthesis (myristoyl transferase), EC 2.3.1.243
   KDO(2)-lipid IV(A) with laurate + Myristoyl-ACP (n-C14:0ACP) => Acyl carrier protein + KDO(2)-lipid (A)  (cytosol)

14. Heptosyltransferase I (LPS core synthesis), EC 2.4
   ADP-L-glycero-D-manno-heptose + KDO(2)-lipid (A) => ADP + H+ + Heptosyl-kdo2-lipidA  (cytosol)

15. Heptosyltransferase II (LPS core synthesis), EC 2
   ADP-L-glycero-D-manno-heptose + Heptosyl-kdo2-lipidA => ADP + H+ + Heptosyl-heptosyl-kdo2-lipidA  (cytosol)

16. LPS heptose kinase I (LPS core synthesis)
   ATP + Heptosyl-heptosyl-kdo2-lipidA => ADP + H+ + Phospho-heptosyl-heptosyl-kdo2-lipidA  (cytosol)

17. Heptosyltransferase III (LPS core synthesis)
   ADP-L-glycero-D-manno-heptose + Phospho-heptosyl-heptosyl-kdo2-lipidA => ADP + H+ + Heptosyl-phospho-heptosyl-heptosyl-kdo2-lipidA  (cytosol)

18. LPS heptose kinase II (LPS core synthesis)
   ATP + Heptosyl-phospho-heptosyl-heptosyl-kdo2-lipidA => ADP + H+ + Phospho-heptosyl-phospho-heptosyl-heptosyl-kdo2-lipidA  (cytosol)

19. 3-deoxy-D-manno-octulosonic acid transferase III (LPS core biosynthesis)
   CMP-3-deoxy-D-manno-octulosonate + Phospho-heptosyl-phospho-heptosyl-heptosyl-kdo2-lipidA => CMP + H+ + Kdo-phospho-heptosyl-phospho-heptosyl-heptosyl-kdo2-lipidA  (cytosol)

20. Rhamnosyltransferase I (LPS core biosynthesis)
   DTDP-L-rhamnose + Kdo-phospho-heptosyl-phospho-heptosyl-heptosyl-kdo2-lipidA => DTDP + H+ + Inner core oligosaccharide lipid A (E coli)  (cytosol)

21. Glucosyltransferase I (LPS core synthesis)
   Inner core oligosaccharide lipid A (E coli) + UDPglucose => Glucosyl-inner core oligosaccharide lipid A + H+ + UDP  (cytosol)
   Genes: WP_091339187.1

22. Galactosyltransferase I (LPS core synthesis)
   Glucosyl-inner core oligosaccharide lipid A + UDPglucose => Galactosyl-glucosyl-inner core oligosaccharide lipid A + H+ + UDP  (cytosol)

23. Glucosyltransferase II (LPS core synthesis)
   Galactosyl-glucosyl-inner core oligosaccharide lipid A + UDPglucose => Glucosyl-galactosyl-glucosyl-inner core oligosaccharide lipid A + H+ + UDP  (cytosol)

24. Glucosyltransferase III (LPS core synthesis)
   Glucosyl-galactosyl-glucosyl-inner core oligosaccharide lipid A + UDPglucose => Glucosyl-glucosyl-galactosyl-glucosyl-inner core oligosaccharide lipid A + H+ + UDP  (cytosol)

25. Heptosyltransferase IV (LPS core synthesis), EC 2.4.1.56
   ADP-L-glycero-D-manno-heptose + Glucosyl-glucosyl-galactosyl-glucosyl-inner core oligosaccharide lipid A => ADP + Core oligosaccharide lipid A + H+  (cytosol)

26. Core oligosaccharide lipid A transport via ABC system (periplasm)
   ATP [cytosol] + Core oligosaccharide lipid A [cytosol] + H2O [cytosol] => ADP [cytosol] + H+ [cytosol] + Phosphate [cytosol] + Core oligosaccharide lipid A [periplasm]
   Genes: WP_091340777.1

27. Core oligosaccharide lipid A transport via vector (periplasm to extracellular)
   Core oligosaccharide lipid A [periplasm] => Core oligosaccharide lipid A [extracellular space]

28. Lipid A transport via ABC system (periplasm)
   ATP [cytosol] + H2O [cytosol] + KDO(2)-lipid (A) [cytosol] => ADP [cytosol] + H+ [cytosol] + Phosphate [cytosol] + KDO(2)-lipid (A) [periplasm]
   Genes: WP_091340117.1 or WP_091340777.1

29. Lipid A transport via vector (periplasm to extracellular)
   KDO(2)-lipid (A) [periplasm] => KDO(2)-lipid (A) [extracellular space]

30. Endotoxin Synthesis (palmitoleoyl ACP)
   Cis-hexadec-9-enoyl-[acyl-carrier protein] (n-C16:1) + KDO(2)-lipid IV(A) => Acyl carrier protein + KDO(2)-lipid IV(A) with palmitoleoyl  (cytosol)
   Genes: WP_091338419.1

31. Endotoxin Synthesis (myristoyl transferase)
   KDO(2)-lipid IV(A) with palmitoleoyl + Myristoyl-ACP (n-C14:0ACP) => Acyl carrier protein + Cold adapted KDO(2)-lipid (A)  (cytosol)

32. Lipid (cold) A transport via ABC system (periplasm)
   ATP [cytosol] + H2O [cytosol] + Cold adapted KDO(2)-lipid (A) [cytosol] => ADP [cytosol] + H+ [cytosol] + Phosphate [cytosol] + Cold adapted KDO(2)-lipid (A) [periplasm]
   Genes: WP_091340777.1

33. Cold lipid A transport via vector (periplasm to extracellular)
   Cold adapted KDO(2)-lipid (A) [periplasm] => Cold adapted KDO(2)-lipid (A) [extracellular space]

34. Galactosyltransferase LPS O antigen biosynthesis
   Undecaprenyl phosphate + UDPgalactose => UMP + Undecaprenyl-diphosphate-galactose  (cytosol)

35. Rhamnosyl transferase LPS O antigen biosynthesis
   DTDP-L-rhamnose + Undecaprenyl-diphosphate-galactose => DTDP + H+ + Undecaprenyl-diphosphate-galactose-rhamnose  (cytosol)

36. Mannosyl transferase LPS O antigen biosynthesis
   GDP-D-mannose + Undecaprenyl-diphosphate-galactose-rhamnose => GDP + H+ + Undecaprenyl-diphosphate-galactose-rhamnose-mannose  (cytosol)

37. Abequosyl transferase LPS O antigen biosynthesis
   Undecaprenyl-diphosphate-galactose-rhamnose-mannose + CDP-abequose => CDP + H+ + Undecaprenyl diphosphate galactose-rhamnose-mannose-abequose  (cytosol)

38. Sedoheptulose 7-phosphate isomerase, EC 5.3.1.28
   Sedoheptulose 7-phosphate => D-Glycero-D-manno-heptose 7-phosphate  (cytosol)
   Genes: WP_091339942.1 or WP_091343656.1

39. D-glycero-D-manno-heptose 7-phosphate kinase
   ATP + D-Glycero-D-manno-heptose 7-phosphate => ADP + D-Glycero-D-manno-heptose 1,7-bisphosphate + H+  (cytosol)
   Genes: WP_091340891.1

40. D-glycero-D-manno-heptose 1,7-bisphosphate phosphatase
   D-Glycero-D-manno-heptose 1,7-bisphosphate + H2O => D-Glycero-D-manno-heptose 1-phosphate + Phosphate  (cytosol)
   Genes: WP_091341112.1

41. D-glycero-D-manno-hepose 1-phosphate adenyltransferase, EC 2.7.7.70
   ATP + D-Glycero-D-manno-heptose 1-phosphate + H+ => ADP-D-glycero-D-manno-heptose + Diphosphate  (cytosol)
   Genes: WP_091340891.1

42. ADP-D-glycero-D-manno-heptose epimerase, EC 5.1.3.20
   ADP-D-glycero-D-manno-heptose => ADP-L-glycero-D-manno-heptose  (cytosol)

Genes: WP_091340777.1, WP_091338419.1, WP_091339187.1, WP_091340891.1, WP_091341112.1, WP_091340772.1, WP_091339257.1, WP_091343200.1, WP_091340117.1, WP_091344633.1, WP_091344829.1, WP_091339942.1, WP_091343656.1, WP_091340776.1, WP_091344639.1, WP_091344635.1, WP_091340984.1, WP_091343600.1, WP_091344550.1, WP_091344968.1